RNA processing > pre-RNA splicing > U2-type-intron-specific major spliceosome > U1/U2/U4/U5-associated Sm accessory ribonucleoprotein complex > component Sm-D1
Marchantia polymorpha, MapMan bin assignment (MapMan store resource 538)

Identifier: 16.1.1.6.2
Parent bin: RNA processing > pre-RNA splicing > U2-type-intron-specific major spliceosome > U1/U2/U4/U5-associated Sm accessory ribonucleoprotein complex

Genes assigned to this bin (1):
- mapoly0005s0217
